Organism: Oryza alta
Source: MapMan bin assignment (PLAZA 5.0)

Genes assigned to this bin (2):
- GWHGAZTO040428
- GWHGAZTO054091

MapMan bin: Cytoskeleton organisation > plastid movement > actin filament-bundling factor (THRUMIN)
Identifier: 20.5.3
Parent bin: Cytoskeleton organisation > plastid movement
